Organism: Moritella marina ATCC 15381. Proteins placed by automatic annotation (unreviewed entries).

Member: pyruvate, water dikinase (EC 2.7.9.2). Genes: ppsA (FR932_01650, A0A5J6WFE6)
  pyruvate + ATP + H2O = phosphoenolpyruvate + AMP + phosphate + 2 H(+) [RHEA:11364]
Member: glucose-6-phosphate isomerase (EC 5.3.1.9). Genes: pgi (FR932_17675, A0A5J6WQP6)
  alpha-D-glucose 6-phosphate = beta-D-fructose 6-phosphate [RHEA:11816]
Member: triose-phosphate isomerase (EC 5.3.1.1). Genes: tpiA (FR932_09810, A0A5J6WJ72)
  D-glyceraldehyde 3-phosphate = dihydroxyacetone phosphate [RHEA:18585]
Member: phosphoenolpyruvate carboxykinase (ATP) (EC 4.1.1.49). Genes: pckA (FR932_16295, A0A5J6WQV2)
  oxaloacetate + ATP = phosphoenolpyruvate + ADP + CO2 [RHEA:18617]

Pathway: gluconeogenesis (carbohydrate biosynthesis) in Moritella marina ATCC 15381.
